Oxidative phosphorylation in Streptomyces himalayensis subsp. aureolus

Class: Energy metabolism. Proteins placed by automatic annotation (unreviewed entries).

Member: cytochrome-c oxidase (EC 7.1.1.9). Genes: ctaD (H1V43_02130, A0A7W2CW56), ctaD (H1V43_17490, A0A7W2D1N8), ctaD (H1V43_23010, A0A7W2D3R6)
  4 Fe(II)-[cytochrome c] + O2 + 8 H(+)(in) = 4 Fe(III)-[cytochrome c] + 2 H2O + 4 H(+)(out) [RHEA:11436]
